Vesicle trafficking > post-Golgi trafficking > clathrin coated vesicle (CCV) machinery
Ceratophyllum demersum, MapMan bin assignment (PLAZA 5.0)

Identifier: 22.3.1
Parent bin: Vesicle trafficking > post-Golgi trafficking
Child terms with annotated genes: Vesicle trafficking > post-Golgi trafficking > clathrin coated vesicle (CCV) machinery > clathrin triskelion structure (7); Vesicle trafficking > post-Golgi trafficking > clathrin coated vesicle (CCV) machinery > AP-1 trans-Golgi network cargo adaptor complex (9); Vesicle trafficking > post-Golgi trafficking > clathrin coated vesicle (CCV) machinery > AP-2 cargo adaptor complex (8); Vesicle trafficking > post-Golgi trafficking > clathrin coated vesicle (CCV) machinery > AP-3 cargo adaptor complex (5); Vesicle trafficking > post-Golgi trafficking > clathrin coated vesicle (CCV) machinery > AP-4 vacuole cargo adaptor complex (7); Vesicle trafficking > post-Golgi trafficking > clathrin coated vesicle (CCV) machinery > AP-5 cargo adaptor complex (3); Vesicle trafficking > post-Golgi trafficking > clathrin coated vesicle (CCV) machinery > TPLATE cargo co-adaptor complex (15); Vesicle trafficking > post-Golgi trafficking > clathrin coated vesicle (CCV) machinery > CCV accessory factor activities (13); Vesicle trafficking > post-Golgi trafficking > clathrin coated vesicle (CCV) machinery > CCV plasma membrane detachment (1)

Vesicle trafficking > post-Golgi trafficking > clathrin coated vesicle (CCV) machinery > clathrin triskelion structure (7):
CDE02G0231, CDE02G1056, CDE04G1761, CDE06G2472, CDE08G0237, CDE09G0044, CDE11G1069

Vesicle trafficking > post-Golgi trafficking > clathrin coated vesicle (CCV) machinery > AP-1 trans-Golgi network cargo adaptor complex (9):
- CDE01G0215
- CDE02G0865
- CDE02G0944
- CDE02G4367
- CDE06G2623
- CDE06G2687
- CDE07G0874
- CDE08G1656
- CDE11G0456

Vesicle trafficking > post-Golgi trafficking > clathrin coated vesicle (CCV) machinery > AP-2 cargo adaptor complex (8):
CDE02G4367, CDE12G0393, CDE04G0670, CDE06G2549, CDE02G3533, CDE02G4539, CDE08G1656, CDE11G0775

Vesicle trafficking > post-Golgi trafficking > clathrin coated vesicle (CCV) machinery > AP-3 cargo adaptor complex (5):
- CDE04G1035
- CDE04G1394
- CDE04G2710
- CDE11G0456
- CDE11G1122

Vesicle trafficking > post-Golgi trafficking > clathrin coated vesicle (CCV) machinery > AP-4 vacuole cargo adaptor complex (7):
- CDE02G1294
- CDE02G2668
- CDE03G0315
- CDE04G3650
- CDE05G2264
- CDE05G3423
- CDE06G2377

Vesicle trafficking > post-Golgi trafficking > clathrin coated vesicle (CCV) machinery > AP-5 cargo adaptor complex (3):
CDE05G0535, CDE11G0719, CDE05G0917

Vesicle trafficking > post-Golgi trafficking > clathrin coated vesicle (CCV) machinery > TPLATE cargo co-adaptor complex (15):
- CDE07G1517
- CDE03G0463
- CDE05G1509
- CDE05G0324
- CDE02G2425
- CDE09G0721
- CDE04G3496
- CDE02G2542
- CDE07G1201
- CDE05G0341
- CDE04G3412
- CDE07G1300
- CDE04G3015
- CDE06G1547
- CDE04G2484

Vesicle trafficking > post-Golgi trafficking > clathrin coated vesicle (CCV) machinery > CCV accessory factor activities (13):
CDE01G0016, CDE02G0180, CDE02G0202, CDE02G3541, CDE02G4060, CDE02G4478, CDE02G4549, CDE05G1731, CDE06G0739, CDE06G2822, CDE08G0640, CDE08G1118, CDE09G0357

Vesicle trafficking > post-Golgi trafficking > clathrin coated vesicle (CCV) machinery > CCV plasma membrane detachment (1):
CDE07G0866
